# Tryptophan metabolism - Pseudomonas sp. StFLB209
KEGG pathway pses00380
Organism: Pseudomonas sp. StFLB209 (Prokaryotes > Bacteria > other Gammaproteobacteria > Pseudomonas)
Projected from a reference pathway through KEGG orthologs, so not all of it need apply to this organism.
Class: Metabolism > Amino acid metabolism

## Reactions
* L-Tryptophan => L-Formylkynurenine. L-Tryptophan + Oxygen <=> L-Formylkynurenine (R00678, EC 1.13.11.11). Catalysed by tryptophan 2,3-dioxygenase: PSCI_0276.
* L-Formylkynurenine => L-Kynurenine. L-Formylkynurenine + H2O <=> Formate + L-Kynurenine (R01959, EC 3.5.1.9). Catalysed by arylformamidase: kynB (PSCI_0278).
* 3-Hydroxy-L-kynurenine => 3-Hydroxyanthranilate. 3-Hydroxy-L-kynurenine + H2O <=> 3-Hydroxyanthranilate + L-Alanine (R02668, EC 3.7.1.3). Catalysed by kynureninase: PSCI_0277.
* 3-Hydroxyanthranilate => Cinnavalininate. 2 3-Hydroxyanthranilate + 4 Oxygen <=> Cinnavalininate + 2 Superoxide + 2 Hydrogen peroxide + 2 H+ (R02670, EC 1.11.1.6). Catalysed by catalase: katA (PSCI_1164), katE (PSCI_1646).
* Indole-3-acetaldehyde => Indole-3-acetate. Indole-3-acetaldehyde + NAD+ + H2O <=> Indole-3-acetate + NADH + H+ (R02678, EC 1.2.1.3). Catalysed by aldehyde dehydrogenase (NAD+): PSCI_4611.
* (Indol-3-yl)acetamide => Indole-3-acetate. (Indol-3-yl)acetamide + H2O <=> Indole-3-acetate + Ammonia (R03096, EC 3.5.1.4). Catalysed by amidase: PSCI_4566, PSCI_4876, PSCI_2152.
* 3-Indoleacetonitrile => Indole-3-acetate. 3-Indoleacetonitrile + 2 H2O <=> Indole-3-acetate + Ammonia (R03093, EC 3.5.5.1). Catalysed by nitrilase: PSCI_5234.
* L-Formylkynurenine => Formylanthranilate. L-Formylkynurenine + H2O <=> Formylanthranilate + L-Alanine (R03936, EC 3.7.1.3). Catalysed by kynureninase: PSCI_0277.
* Formylanthranilate => Anthranilate. Formylanthranilate + H2O <=> Formate + Anthranilate (R00988, EC 3.5.1.9). Catalysed by arylformamidase: kynB.
* L-Kynurenine => Anthranilate. L-Kynurenine + H2O <=> Anthranilate + L-Alanine (R00987, EC 3.7.1.3). Catalysed by kynureninase: PSCI_0277.
* 3-Hydroxykynurenamine => 4,8-Dihydroxyquinoline. 3-Hydroxykynurenamine + Oxygen <=> 4,8-Dihydroxyquinoline + Ammonia + Hydrogen peroxide (R04907, EC 1.4.3.4). Catalysed by monoamine oxidase: PSCI_1320, PSCI_3336.
* 2-Oxoadipate => Glutaryl-CoA. 2-Oxoadipate + CoA + NAD+ <=> Glutaryl-CoA + CO2 + NADH + H+ (R01933, EC 1.2.1.-). Catalysed by dihydrolipoyl dehydrogenase: PSCI_3839; 2-oxoglutarate dehydrogenase E2 component (dihydrolipoamide succinyltransferase): PSCI_3838.
* Glutaryl-CoA => Crotonoyl-CoA. Glutaryl-CoA + Electron-transferring flavoprotein <=> Crotonoyl-CoA + Reduced electron-transferring flavoprotein + CO2 (R02488, EC 1.3.8.6). Catalysed by glutaryl-CoA dehydrogenase: gcdH (PSCI_1880).
* Crotonoyl-CoA => (S)-3-Hydroxybutanoyl-CoA. (S)-3-Hydroxybutanoyl-CoA <=> Crotonoyl-CoA + H2O (R03026, EC 4.2.1.17). Catalysed by enoyl-CoA hydratase: PSCI_3561, PSCI_4286; 3-hydroxyacyl-CoA dehydrogenase / enoyl-CoA hydratase / 3-hydroxybutyryl-CoA epimerase / enoyl-CoA isomerase: fadB (PSCI_5482).
* (S)-3-Hydroxybutanoyl-CoA => Acetoacetyl-CoA. (S)-3-Hydroxybutanoyl-CoA + NAD+ <=> Acetoacetyl-CoA + NADH + H+ (R01975, EC 1.1.1.35). Catalysed by 3-hydroxyacyl-CoA dehydrogenase / enoyl-CoA hydratase / 3-hydroxybutyryl-CoA epimerase / enoyl-CoA isomerase: fadB.
* Acetoacetyl-CoA => Acetyl-CoA. 2 Acetyl-CoA <=> CoA + Acetoacetyl-CoA (R00238, EC 2.3.1.9). Catalysed by acetyl-CoA C-acetyltransferase: PSCI_1095, PSCI_1266, PSCI_1560, PSCI_4285.
* 5-Hydroxy-N-formylkynurenine => 5-Hydroxykynurenine. 5-Hydroxy-N-formylkynurenine + H2O <=> 5-Hydroxykynurenine + Formate (R04911, EC 3.5.1.9). Catalysed by arylformamidase: kynB.
* 5-Hydroxykynurenamine => 4,6-Dihydroxyquinoline. 5-Hydroxykynurenamine + H2O + Oxygen <=> 4,6-Dihydroxyquinoline + Ammonia + Hydrogen peroxide + H2O (R04908, EC 1.4.3.4). Catalysed by monoamine oxidase: PSCI_1320, PSCI_3336.
* Serotonin => 5-Hydroxyindoleacetaldehyde. Serotonin + H2O + Oxygen <=> 5-Hydroxyindoleacetaldehyde + Ammonia + Hydrogen peroxide (R02908, EC 1.4.3.4). Catalysed by monoamine oxidase: PSCI_1320, PSCI_3336.
* 5-Hydroxyindoleacetaldehyde => 5-Hydroxyindoleacetate. 5-Hydroxyindoleacetaldehyde + NAD+ + H2O <=> 5-Hydroxyindoleacetate + H+ + NADH (R04903, EC 1.2.1.3). Catalysed by aldehyde dehydrogenase (NAD+): PSCI_4611.
* Tryptamine => Indole-3-acetaldehyde. Tryptamine + H2O + Oxygen <=> Indole-3-acetaldehyde + Ammonia + Hydrogen peroxide (R02173, EC 1.4.3.4). Catalysed by monoamine oxidase: PSCI_1320, PSCI_3336.
